Minicystis-rosea (paromita98/RECONSTRUCTION-OF-GENOME-SCALE-METABOLIC-MODEL): betaxanthin biosynthesis
Organism: Minicystis rosea
15 reactions and 2 genes.

1. L-Tryptophan decarboxy-lyase (rxn00484_c0), EC 4.1.1.28, 4.1.1.105
   H+ + L-Tryptophan → CO2 + Tryptamine  (cytosol)
   Genes: NZ_CP016211_1_11373422_11374807 or NZ_CP016211_1_15368394_15369776

2. L-phenylalanine carboxy-lyase (phenylethylamine-forming) (rxn00497_c0), EC 4.1.1.28, 4.1.1.26, 4.1.1.27
   H+ + L-Phenylalanine → CO2 + Phenethylamine  (cytosol)
   Genes: NZ_CP016211_1_11373422_11374807 or NZ_CP016211_1_15368394_15369776

3. L-tyrosine carboxy-lyase (tyramine-forming) (rxn00529_c0), EC 4.1.1.28, 4.1.1.25
   H+ + L-Tyrosine → CO2 + Tyramine  (cytosol)
   Genes: NZ_CP016211_1_11373422_11374807 or NZ_CP016211_1_15368394_15369776

4. S-Adenosyl-L-methionine:catechol O-methyltransferase (rxn00596_c0), EC 2.1.1.6
   S-Adenosyl-L-methionine + Catechol ⇌ H+ + S-Adenosyl-homocysteine + Guaiacol  (cytosol)

5. S-Adenosyl-L-methionine:catechol O-methyltransferase (rxn01838_c0), EC 2.1.1.6
   S-Adenosyl-L-methionine + Arterenol ⇌ H+ + S-Adenosyl-homocysteine + L-Normetanephrine  (cytosol)

6. S-Adenosyl-L-methionine:catechol O-methyltransferase (rxn02088_c0), EC 2.1.1.6
   S-Adenosyl-L-methionine + L-Adrenaline ⇌ H+ + S-Adenosyl-homocysteine + L-Metanephrine  (cytosol)

7. S-Adenosyl-L-methionine:catechol O-methyltransferase (rxn02367_c0), EC 2.1.1.6
   S-Adenosyl-L-methionine + Homoprotocatechuate ⇌ H+ + S-Adenosyl-homocysteine + Homovanillate  (cytosol)

8. S-Adenosyl-L-methionine:catechol O-methyltransferase (rxn02994_c0), EC 2.1.1.6
   S-Adenosyl-L-methionine + Dopamine ⇌ H+ + S-Adenosyl-homocysteine + 3-Methoxytyramine  (cytosol)

9. S-adenosyl-L-methionine:2-Hydroxyestrone O-methyltransferase (rxn03258_c0), EC 2.1.1.6
   S-Adenosyl-L-methionine + 2-Hydroxyestrone ⇌ H+ + S-Adenosyl-homocysteine + 2-Methoxyestrone  (cytosol)

10. rxn03260 (rxn03260_c0), EC 2.1.1.6
   S-Adenosyl-L-methionine + 2-OH-Estradiol ⇌ H+ + S-Adenosyl-homocysteine + 2-Methoxyestradiol-17beta  (cytosol)

11. S-Adenosyl-L-methionine:catechol O-methyltransferase (rxn03334_c0), EC 2.1.1.6
   S-Adenosyl-L-methionine + 3,4-Dihydroxyphenylethyleneglycol ⇌ H+ + S-Adenosyl-homocysteine + 3-Methoxy-4-hydroxyphenylethyleneglycol  (cytosol)

12. S-Adenosyl-L-methionine:catechol O-methyltransferase (rxn03339_c0), EC 2.1.1.6
   S-Adenosyl-L-methionine + Dihydroxymandelic acid ⇌ H+ + S-Adenosyl-homocysteine + Vanillylmandelic acid  (cytosol)

13. 3,4-Dihydroxy-L-phenylalanine carboxy-lyase (rxn01499_c0), EC 4.1.1.28, 4.1.1.25
   H+ + L-Dopa → CO2 + Dopamine  (cytosol)
   Genes: NZ_CP016211_1_11373422_11374807 or NZ_CP016211_1_15368394_15369776

14. 5-Hydroxy-L-tryptophan decarboxy-lyase (rxn01948_c0), EC 4.1.1.28, 4.1.1.26, 4.1.1.27
   H+ + 5-Hydroxy-L-tryptophan → CO2 + Serotonin  (cytosol)
   Genes: NZ_CP016211_1_11373422_11374807 or NZ_CP016211_1_15368394_15369776

15. 5-Hydroxykynurenamine decarboxy-lyase (rxn03360_c0), EC 4.1.1.28, 4.1.1.26, 4.1.1.27
   H+ + 5-Hydroxykynurenine → CO2 + 5-Hydroxykynurenamine  (cytosol)
   Genes: NZ_CP016211_1_11373422_11374807 or NZ_CP016211_1_15368394_15369776